5-phospho-alpha-D-ribose 1-diphosphate biosynthesis in Pontibaca methylaminivorans

Class: Metabolic intermediate biosynthesis. Proteins placed by automatic annotation (unreviewed entries).

Sub-pathway: 5-phospho-alpha-D-ribose 1-diphosphate from D-ribose 5-phosphate (route I)
Step 1 of 1: ribose-phosphate diphosphokinase (EC 2.7.6.1). Genes: prs (SAMN05421849_2027, A0A1R3X274)
  D-ribose 5-phosphate + ATP = 5-phospho-alpha-D-ribose 1-diphosphate + AMP + H(+) [RHEA:15609]
